A KEGG organism pathway
Organism: Lipotes vexillifer (Yangtze River dolphin) (Eukaryotes > Animals > Mammals > Artiodactyla)
The steps and any description are KEGG's general ones. This genome's genes are matched to them by orthology.

[Reactions]
- Sulfate <=> Adenylyl sulfate. ATP + Sulfate <=> Diphosphate + Adenylyl sulfate (R00529, EC 2.7.7.4). Catalysed by 3'-phosphoadenosine 5'-phosphosulfate synthase: PAPSS1 (103070819), PAPSS2 (103079281).
- Adenylyl sulfate => 3'-Phosphoadenylyl sulfate. ATP + Adenylyl sulfate <=> ADP + 3'-Phosphoadenylyl sulfate (R00509, EC 2.7.1.25). Catalysed by 3'-phosphoadenosine 5'-phosphosulfate synthase: PAPSS1, PAPSS2.
- 3'-Phosphoadenylyl sulfate => Adenylyl sulfate. 3'-Phosphoadenylyl sulfate + H2O <=> Adenylyl sulfate + Orthophosphate (R00508, EC 3.1.3.7). Catalysed by 3'(2'), 5'-bisphosphate nucleotidase: BPNT1 (103086455); Golgi-resident PAP phosphatase: BPNT2 (103077117).
- Sulfite => Sulfate. Sulfite + Oxygen + H2O <=> Sulfate + Hydrogen peroxide (R00533, EC 1.8.3.1). Catalysed by sulfite oxidase: SUOX (103088239).
- Hydrogen sulfide => S-Sulfanylglutathione. Hydrogen sulfide + Glutathione + Quinone <=> S-Sulfanylglutathione + Hydroquinone (R11929, EC 1.8.5.8). Catalysed by eukaryotic sulfide quinone oxidoreductase: SQOR (103075323).
- S-Sulfanylglutathione => Sulfite. S-Sulfanylglutathione + Oxygen + H2O <=> Glutathione + Sulfite (R08678, EC 1.13.11.18). Catalysed by sulfur dioxygenase: ETHE1 (103088914).
- Methanethiol => Hydrogen sulfide. Methanethiol + Oxygen + H2O <=> Hydrogen sulfide + Formaldehyde + Hydrogen peroxide (R01851, EC 1.8.3.4). Catalysed by methanethiol oxidase: SELENBP1 (103084152).
- Thiosulfate => Sulfite. Thiosulfate + Cyanide ion <=> Sulfite + Thiocyanate (R01931, EC 2.8.1.1). Catalysed by thiosulfate/3-mercaptopyruvate sulfurtransferase: 103071604, MPST (103078651), TST (103079110).

This pathway is Sulfur metabolism - Lipotes vexillifer (Yangtze River dolphin).
KEGG pathway lve00920
Class: Metabolism > Energy metabolism
